Pathway: Aminoacyl-tRNA biosynthesis - Arcanobacterium wilhelmae
KEGG pathway awl00970
Organism: Arcanobacterium wilhelmae (Prokaryotes > Bacteria > Actinomycetota > Arcanobacterium)
The steps and any description are KEGG's general ones. This genome's genes are matched to them by orthology.
Class: Genetic Information Processing > Translation

Reactions
  L-Tyrosine => L-Tyrosyl-tRNA(Tyr). ATP + L-Tyrosine + tRNA(Tyr) <=> AMP + Diphosphate + L-Tyrosyl-tRNA(Tyr) (R02918, EC 6.1.1.1). Catalysed by tyrosyl-tRNA synthetase: tyrS (P8A24_04210).
  L-Alanine => L-Alanyl-tRNA. ATP + L-Alanine + tRNA(Ala) <=> AMP + Diphosphate + L-Alanyl-tRNA (R03038, EC 6.1.1.7). Catalysed by alanyl-tRNA synthetase: alaS (P8A24_04820).
  L-Arginine => L-Arginyl-tRNA(Arg). ATP + L-Arginine + tRNA(Arg) <=> AMP + Diphosphate + L-Arginyl-tRNA(Arg) (R03646, EC 6.1.1.19). Catalysed by arginyl-tRNA synthetase: argS (P8A24_06985).
  L-Asparaginyl-tRNA(Asn) => L-Aspartyl-tRNA(Asn). L-Asparaginyl-tRNA(Asn) + L-Glutamate + Orthophosphate + ADP <=> L-Aspartyl-tRNA(Asn) + L-Glutamine + ATP + H2O (R04212, EC 6.3.5.6). Catalysed by aspartyl-tRNA(Asn)/glutamyl-tRNA(Gln) amidotransferase subunit A: gatA (P8A24_06405); aspartyl-tRNA(Asn)/glutamyl-tRNA(Gln) amidotransferase subunit B: gatB (P8A24_06400); aspartyl-tRNA(Asn)/glutamyl-tRNA(Gln) amidotransferase subunit C: gatC (P8A24_06410).
  L-Cysteine => L-Cysteinyl-tRNA(Cys). ATP + L-Cysteine + tRNA(Cys) <=> AMP + Diphosphate + L-Cysteinyl-tRNA(Cys) (R03650, EC 6.1.1.16). Catalysed by cysteinyl-tRNA synthetase: cysS (P8A24_01020).
  Glutaminyl-tRNA => L-Glutamyl-tRNA(Gln). Glutaminyl-tRNA + L-Glutamate + Orthophosphate + ADP <=> L-Glutamyl-tRNA(Gln) + L-Glutamine + ATP + H2O (R03905, EC 6.3.5.7). Catalysed by aspartyl-tRNA(Asn)/glutamyl-tRNA(Gln) amidotransferase subunit A: gatA; aspartyl-tRNA(Asn)/glutamyl-tRNA(Gln) amidotransferase subunit B: gatB; aspartyl-tRNA(Asn)/glutamyl-tRNA(Gln) amidotransferase subunit C: gatC.
  Glycine => Glycyl-tRNA(Gly). ATP + Glycine + tRNA(Gly) <=> AMP + Diphosphate + Glycyl-tRNA(Gly) (R03654, EC 6.1.1.14). Catalysed by glycyl-tRNA synthetase: P8A24_05535.
  L-Histidine => L-Histidyl-tRNA(His). ATP + L-Histidine + tRNA(His) <=> AMP + Diphosphate + L-Histidyl-tRNA(His) (R03655, EC 6.1.1.21). Catalysed by histidyl-tRNA synthetase: hisS (P8A24_04880).
  L-Isoleucine => L-Isoleucyl-tRNA(Ile). ATP + L-Isoleucine + tRNA(Ile) <=> AMP + Diphosphate + L-Isoleucyl-tRNA(Ile) (R03656, EC 6.1.1.5). Catalysed by isoleucyl-tRNA synthetase: ileS (P8A24_06100).
  L-Leucine => L-Leucyl-tRNA. ATP + L-Leucine + tRNA(Leu) <=> AMP + Diphosphate + L-Leucyl-tRNA (R03657, EC 6.1.1.4). Catalysed by leucyl-tRNA synthetase: leuS (P8A24_03930).
  L-Lysine => L-Lysyl-tRNA. ATP + L-Lysine + tRNA(Lys) <=> AMP + Diphosphate + L-Lysyl-tRNA (R03658, EC 6.1.1.6). Catalysed by lysyl-tRNA synthetase, class II: lysS (P8A24_07380).
  L-Methionine => L-Methionyl-tRNA. ATP + L-Methionine + tRNA(Met) <=> AMP + Diphosphate + L-Methionyl-tRNA (R03659, EC 6.1.1.10). Catalysed by methionyl-tRNA synthetase: metG (P8A24_01455).
  L-Methionyl-tRNA + 10-Formyltetrahydrofolate <=> Tetrahydrofolate + N-Formylmethionyl-tRNA (R03940, EC 2.1.2.9). Catalysed by methionyl-tRNA formyltransferase: fmt (P8A24_04740).
  L-Phenylalanine => L-Phenylalanyl-tRNA(Phe). ATP + L-Phenylalanine + tRNA(Phe) <=> AMP + Diphosphate + L-Phenylalanyl-tRNA(Phe) (R03660, EC 6.1.1.20). Catalysed by phenylalanyl-tRNA synthetase alpha chain: pheS (P8A24_04190); phenylalanyl-tRNA synthetase beta chain: pheT (P8A24_04195).
  L-Proline => L-Prolyl-tRNA(Pro). ATP + L-Proline + tRNA(Pro) <=> AMP + Diphosphate + L-Prolyl-tRNA(Pro) (R03661, EC 6.1.1.15). Catalysed by prolyl-tRNA synthetase: P8A24_05910.
  L-Serine => L-Seryl-tRNA(Ser). ATP + L-Serine + tRNA(Ser) <=> AMP + Diphosphate + L-Seryl-tRNA(Ser) (R03662, EC 6.1.1.11). Catalysed by seryl-tRNA synthetase: serS (P8A24_08265).
  L-Threonine => L-Threonyl-tRNA(Thr). ATP + L-Threonine + tRNA(Thr) <=> AMP + Diphosphate + L-Threonyl-tRNA(Thr) (R03663, EC 6.1.1.3). Catalysed by threonyl-tRNA synthetase: thrS (P8A24_04975).
  L-Tryptophan => L-Tryptophanyl-tRNA(Trp). ATP + L-Tryptophan + tRNA(Trp) <=> AMP + Diphosphate + L-Tryptophanyl-tRNA(Trp) (R03664, EC 6.1.1.2). Catalysed by tryptophanyl-tRNA synthetase: trpS (P8A24_06785).
  L-Valine => L-Valyl-tRNA(Val). ATP + L-Valine + tRNA(Val) <=> AMP + Diphosphate + L-Valyl-tRNA(Val) (R03665, EC 6.1.1.9). Catalysed by valyl-tRNA synthetase: valS (P8A24_06150).
  L-Aspartate => L-Aspartyl-tRNA(Asp). tRNA(Asp) + L-Aspartate + ATP <=> L-Aspartyl-tRNA(Asp) + Diphosphate + AMP (R05577, EC 6.1.1.12). Catalysed by aspartyl-tRNA synthetase: aspS (P8A24_04850).
  L-Glutamate => L-Glutamyl-tRNA(Glu). tRNA(Glu) + L-Glutamate + ATP <=> L-Glutamyl-tRNA(Glu) + Diphosphate + AMP (R05578, EC 6.1.1.17). Catalysed by glutamyl-tRNA synthetase: gltX (P8A24_03495), gluQRS (P8A24_07880).
  L-Serine => L-Seryl-tRNA(Sec). ATP + L-Serine + tRNA(Sec) <=> AMP + Diphosphate + L-Seryl-tRNA(Sec) (R08218, EC 6.1.1.11). Catalysed by seryl-tRNA synthetase: serS.

Other genes on the map
  P8A24_00045: tRNA-Ala [K14218]
  P8A24_07695: tRNA-Asp [K14221]
  P8A24_05050: tRNA-Cys [K14222]
  P8A24_03500: tRNA-Gln [K14223]
  P8A24_03505: tRNA-Glu [K14224]
  P8A24_05040: tRNA-Gly [K14225]
  P8A24_04405: tRNA-Leu [K14228]
  P8A24_07670: tRNA-Lys [K14229]
  P8A24_07700: tRNA-Phe [K14231]
  P8A24_06185: tRNA-Pro [K14232]
  P8A24_08230: tRNA-Ser [K14233]
  P8A24_02260: tRNA-Thr [K14234]
  P8A24_05045: tRNA-Val [K14237]
  P8A24_05060: tRNA-Val [K14237]
